One subsystem of Path2Models BMID000000142292, a genome-scale metabolic model of beta proteobacterium CB: 44 reactions and 14 genes.
The model assigns no subsystems; reactions are grouped by the KEGG pathway of their KEGG reaction, so a group may be only a fragment of its pathway. Arrows are two-way because the pipeline did not curate directions.

- H(+) + NADH(2-) + (2E)-Octadecenoyl-[acp] ⇌ Octadecanoyl-[acyl-carrier protein] + NAD(+) in the intracellular. R07765 (EC 1.3.1.93), encoded by D521_0599.
- Oleoyl-[acyl-carrier protein] + 2 H2O + an oxidized electron acceptor ⇌ Octadecanoyl-[acyl-carrier protein] + AH2 + dioxygen in the intracellular. Acyl-[acyl-carrier-protein],hydrogen-donor:oxygen oxidoreductase (EC 1.14.19.2), encoded by D521_1721.
- H(+) + NADH(2-) + trans-Hexadec-2-enoyl-[acp] ⇌ NAD(+) + palmitoyl-[acyl-carrier protein] in the intracellular. Hexadecanoyl-[acyl-carrier protein]:malonyl-CoA C-acyltransferase(decarboxylating, oxoacyl- and enoyl-reducing) (EC 1.3.1.9, 2.3.1.86), encoded by D521_0599.
- CO(2) + 3-Oxostearoyl-[acp] + holo-[acyl-carrier protein] ⇌ carboxyacetyl-[acyl-carrier protein] + palmitoyl-[acyl-carrier protein] in the intracellular. R07762 (EC 2.3.1.179, 2.3.1.199, 2.3.1.41), encoded by D521_1424.
- H(+) + trans-Hexadec-2-enoyl-[acp] + NADPH ⇌ NADP(+) + palmitoyl-[acyl-carrier protein] in the intracellular. Hexadecanoyl-[acyl-carrier protein:malonyl-CoA C-acyltransferase(decarboxylating, oxoacyl- and enoyl-reducing and thioester-hydrolysing) (EC 1.3.1.10, 2.3.1.85), encoded by D521_0599.
- H(+) + 3-Oxostearoyl-[acp] + NADPH ⇌ 3-Hydroxyoctadecanoyl-[acp] + NADP(+) in the intracellular. R07763 (EC 1.1.1.100), encoded by D521_0217 or D521_0727 or D521_1427.
- H2O + (2E)-Octadecenoyl-[acp] ⇌ 3-Hydroxyoctadecanoyl-[acp] in the intracellular. R07764 (EC 4.2.1.134), encoded by D521_1250.
- H(+) + 3-oxopalmitoyl-[acyl-carrier protein] + NADPH ⇌ (3R)-3-Hydroxypalmitoyl-[acyl-carrier protein] + NADP(+) in the intracellular. (3R)-3-Hydroxypalmitoyl-[acyl-carrier-protein]:NADP+ oxidoreductase (EC 1.1.1.100, 2.3.1.85, 2.3.1.86), encoded by D521_0217 or D521_0727 or D521_1427.
- H2O + trans-Hexadec-2-enoyl-[acp] ⇌ (3R)-3-Hydroxypalmitoyl-[acyl-carrier protein] in the intracellular. (3R)-3-Hydroxypalmitoyl-[acyl-carrier-protein] hydro-lyase (EC 2.3.1.85, 2.3.1.86, 4.2.1.59, 4.2.1.61), encoded by D521_1250.
- H(+) + 3-Oxotetradecanoyl-[acp] + NADPH ⇌ (3R)-3-Hydroxytetradecanoyl-[acyl-carrier protein] + NADP(+) in the intracellular. (3R)-3-Hydroxytetradecanoyl-[acyl-carrier-protein]:NADP+ oxidoreductase (EC 1.1.1.100, 2.3.1.85, 2.3.1.86), encoded by D521_0217 or D521_0727 or D521_1427.
- H2O + trans-Tetradec-2-enoyl-[acp] ⇌ (3R)-3-Hydroxytetradecanoyl-[acyl-carrier protein] in the intracellular. (3R)-3-Hydroxypalmitoyl-[acyl-carrier-protein] hydro-lyase (EC 2.3.1.85, 2.3.1.86, 4.2.1.59, 4.2.1.61), encoded by D521_1250.
- H(+) + 3-Oxododecanoyl-[acp] + NADPH ⇌ (R)-3-Hydroxydodecanoyl-[acp] + NADP(+) in the intracellular. (3R)-3-Hydroxydodecanoyl-[acyl-carrier-protein]:NADP+ oxidoreductase (EC 1.1.1.100, 2.3.1.85, 2.3.1.86), encoded by D521_0217 or D521_0727 or D521_1427.
- H2O + trans-Dodec-2-enoyl-[acp] ⇌ (R)-3-Hydroxydodecanoyl-[acp] in the intracellular. (3R)-3-Hydroxybutanoyl-[acyl-carrier-protein] hydro-lyase (EC 2.3.1.85, 2.3.1.86, 4.2.1.58, 4.2.1.59, 4.2.1.60, 4.2.1.61), encoded by D521_1250.
- H(+) + 3-Oxodecanoyl-[acp] + NADPH ⇌ (3R)-3-Hydroxydecanoyl-[acyl-carrier protein] + NADP(+) in the intracellular. (3R)-3-Hydroxydecanoyl-[acyl-carrier-protein]:NADP+ oxidoreductase (EC 1.1.1.100, 2.3.1.85, 2.3.1.86), encoded by D521_0217 or D521_0727 or D521_1427.
- H2O + trans-Dec-2-enoyl-[acp] ⇌ (3R)-3-Hydroxydecanoyl-[acyl-carrier protein] in the intracellular. (3R)-3-Hydroxybutanoyl-[acyl-carrier-protein] hydro-lyase (EC 2.3.1.85, 2.3.1.86, 4.2.1.58, 4.2.1.59, 4.2.1.60, 4.2.1.61), encoded by D521_1250.
- H(+) + 3-Oxooctanoyl-[acp] + NADPH ⇌ (3R)-3-Hydroxyoctanoyl-[acyl-carrier protein] + NADP(+) in the intracellular. (3R)-3-Hydroxyoctanoyl-[acyl-carrier-protein]:NADP+ oxidoreductase (EC 1.1.1.100, 2.3.1.85, 2.3.1.86), encoded by D521_0217 or D521_0727 or D521_1427.
- H2O + trans-Oct-2-enoyl-[acp] ⇌ (3R)-3-Hydroxyoctanoyl-[acyl-carrier protein] in the intracellular. (3R)-3-Hydroxybutanoyl-[acyl-carrier-protein] hydro-lyase (EC 2.3.1.85, 2.3.1.86, 4.2.1.58, 4.2.1.59, 4.2.1.61), encoded by D521_1250.
- H(+) + 3-Oxohexanoyl-[acp] + NADPH ⇌ (R)-3-Hydroxyhexanoyl-[acp] + NADP(+) in the intracellular. (3R)-3-Hydroxyhexanoyl-[acyl-carrier-protein]:NADP+ oxidoreductase (EC 1.1.1.100, 2.3.1.85, 2.3.1.86), encoded by D521_0217 or D521_0727 or D521_1427.
- H2O + trans-Hex-2-enoyl-[acp] ⇌ (R)-3-Hydroxyhexanoyl-[acp] in the intracellular. (3R)-3-Hydroxybutanoyl-[acyl-carrier-protein] hydro-lyase (EC 2.3.1.85, 2.3.1.86, 4.2.1.58, 4.2.1.59), encoded by D521_1250.
- H(+) + acetoacetyl-[acyl-carrier protein] + NADPH ⇌ NADP(+) + (3R)-3-Hydroxybutanoyl-[acyl-carrier protein] in the intracellular. (3R)-3-Hydroxybutanoyl-[acyl-carrier protein]:NADP+ oxidoreductase (EC 1.1.1.100, 2.3.1.85, 2.3.1.86), encoded by D521_0217 or D521_0727 or D521_1427.
- H2O + But-2-enoyl-[acyl-carrier protein] ⇌ (3R)-3-Hydroxybutanoyl-[acyl-carrier protein] in the intracellular. (3R)-3-Hydroxybutanoyl-[acyl-carrier-protein] hydro-lyase (EC 4.2.1.58, 4.2.1.59), encoded by D521_1250.
- H(+) + trans-Tetradec-2-enoyl-[acp] + NADPH ⇌ NADP(+) + myristoyl-[acyl-carrier protein] in the intracellular. Tetradecanoyl-[acyl-carrier protein]:malonyl-CoA C-acyltransferase(decarboxylating, oxoacyl- and enoyl-reducing and thioester-hydrolysing) (EC 1.3.1.10, 2.3.1.85), encoded by D521_0599.
- CO(2) + 3-oxopalmitoyl-[acyl-carrier protein] + holo-[acyl-carrier protein] ⇌ carboxyacetyl-[acyl-carrier protein] + myristoyl-[acyl-carrier protein] in the intracellular. Tetradecanoyl-[acyl-carrier protein]:malonyl-[acyl-carrier-protein] C-acyltransferase (decarboxylating) (EC 2.3.1.179, 2.3.1.180, 2.3.1.41, 2.3.1.85, 2.3.1.86), encoded by D521_1424.
- acetyl-[acyl-carrier protein] + carboxyacetyl-[acyl-carrier protein] ⇌ acetoacetyl-[acyl-carrier protein] + CO(2) + holo-[acyl-carrier protein] in the intracellular. Acyl-[acyl-carrier-protein]:malonyl-[acyl-carrier-protein] C-acyltransferase (decarboxylating) (EC 2.3.1.179, 2.3.1.180, 2.3.1.41, 2.3.1.85, 2.3.1.86), encoded by D521_1429 or D521_1424.
- CoA + acetyl-[acyl-carrier protein] ⇌ acetyl-CoA(4-) + holo-[acyl-carrier protein] in the intracellular. acetyl-CoA:[acyl-carrier-protein] S-acetyltransferase (EC 2.3.1.179, 2.3.1.180, 2.3.1.38, 2.3.1.41, 2.3.1.85, 2.3.1.86), encoded by D521_1429.
- CO(2) + 3-Oxotetradecanoyl-[acp] + holo-[acyl-carrier protein] ⇌ carboxyacetyl-[acyl-carrier protein] + a dodecanoyl-[acp] in the intracellular. dodecanoyl-[acyl-carrier-protein]:malonyl-[acyl-carrier-protein] C-acyltransferase (decarboxylating) (EC 2.3.1.179, 2.3.1.180, 2.3.1.41, 2.3.1.85, 2.3.1.86), encoded by D521_1424.
- H(+) + NADH(2-) + trans-Dodec-2-enoyl-[acp] ⇌ a dodecanoyl-[acp] + NAD(+) in the intracellular. Dodecanoyl-[acyl-carrier protein]:malonyl-CoA C-acyltransferase(decarboxylating, oxoacyl- and enoyl-reducing) (EC 1.3.1.9, 2.3.1.86), encoded by D521_0599.
- H(+) + trans-Dodec-2-enoyl-[acp] + NADPH ⇌ NADP(+) + a dodecanoyl-[acp] in the intracellular. Dodecanoyl-[acyl-carrier protein]: malonyl-CoA C-acyltransferase(decarboxylating, oxoacyl- and enoyl-reducing and thioester-hydrolysing) (EC 1.3.1.10, 2.3.1.85), encoded by D521_0599.
- H(+) + trans-Dec-2-enoyl-[acp] + NADPH ⇌ decanoyl-[acyl-carrier protein] + NADP(+) in the intracellular. Decanoyl-[acyl-carrier protein]:malonyl-CoA C-acyltransferase(decarboxylating, oxoacyl- and enoyl-reducing and thioester-hydrolysing) (EC 1.3.1.10, 2.3.1.85), encoded by D521_0599.
- CO(2) + 3-Oxododecanoyl-[acp] + holo-[acyl-carrier protein] ⇌ decanoyl-[acyl-carrier protein] + carboxyacetyl-[acyl-carrier protein] in the intracellular. Decanoyl-[acyl-carrier protein]:malonyl-[acyl-carrier-protein] C-acyltransferase (decarboxylating) (EC 2.3.1.179, 2.3.1.180, 2.3.1.41, 2.3.1.85, 2.3.1.86), encoded by D521_1424.
- H(+) + NADH(2-) + trans-Dec-2-enoyl-[acp] ⇌ decanoyl-[acyl-carrier protein] + NAD(+) in the intracellular. Decanoyl-[acyl-carrier protein]:malonyl-CoA C-acyltransferase(decarboxylating, oxoacyl- and enoyl-reducing) (EC 1.3.1.9, 2.3.1.86), encoded by D521_0599.
- H(+) + NADH(2-) + trans-Tetradec-2-enoyl-[acp] ⇌ myristoyl-[acyl-carrier protein] + NAD(+) in the intracellular. Tetradecanoyl-[acyl-carrier protein]:malonyl-CoA C-acyltransferase(decarboxylating, oxoacyl- and enoyl-reducing) (EC 1.3.1.9, 2.3.1.86), encoded by D521_0599.
- H(+) + NADH(2-) + trans-Oct-2-enoyl-[acp] ⇌ NAD(+) + octanoyl-[acyl-carrier protein] in the intracellular. Octanoyl-[acyl-carrier protein]:malonyl-CoA C-acyltransferase(decarboxylating, oxoacyl- and enoyl-reducing) (EC 1.3.1.9, 2.3.1.86), encoded by D521_0599.
- H(+) + NADH(2-) + trans-Hex-2-enoyl-[acp] ⇌ Hexanoyl-[acp] + NAD(+) in the intracellular. Hexanoyl-[acyl-carrier protein]:malonyl-CoA C-acyltransferase(decarboxylating, oxoacyl- and enoyl-reducing) (EC 1.3.1.9, 2.3.1.86), encoded by D521_0599.
- CO(2) + 3-Oxooctanoyl-[acp] + holo-[acyl-carrier protein] ⇌ carboxyacetyl-[acyl-carrier protein] + Hexanoyl-[acp] in the intracellular. hexanoyl-[acyl-carrier protein]:malonyl-[acyl-carrier-protein] C-acyltransferase (decarboxylating) (EC 2.3.1.179, 2.3.1.180, 2.3.1.41, 2.3.1.85, 2.3.1.86), encoded by D521_1424.
- H(+) + trans-Hex-2-enoyl-[acp] + NADPH ⇌ Hexanoyl-[acp] + NADP(+) in the intracellular. Hexanoyl-[acyl-carrier protein]:oxoacyl- and enoyl-reducing and thioester-hydrolysing) (EC 1.3.1.10, 2.3.1.85), encoded by D521_0599.
- H(+) + trans-Oct-2-enoyl-[acp] + NADPH ⇌ NADP(+) + octanoyl-[acyl-carrier protein] in the intracellular. Octanoyl-[acyl-carrier protein]:malonyl-CoA C-acyltransferase(decarboxylating, oxoacyl- and enoyl-reducing and thioester-hydrolysing) (EC 1.3.1.10, 2.3.1.85), encoded by D521_0599.
- H(+) + But-2-enoyl-[acyl-carrier protein] + NADPH ⇌ Butyryl-[acp] + NADP(+) in the intracellular. Butyryl-[acyl-carrier protein]:malonyl-CoA C-acyltransferase(decarboxylating, oxoacyl- and enoyl-reducing and thioester-hydrolysing) (EC 1.3.1.10), encoded by D521_0599.
- CO(2) + 3-Oxohexanoyl-[acp] + holo-[acyl-carrier protein] ⇌ carboxyacetyl-[acyl-carrier protein] + Butyryl-[acp] in the intracellular. butyryl-[acyl-carrier protein]:malonyl-[acyl-carrier-protein] C-acyltransferase (decarboxylating) (EC 2.3.1.179, 2.3.1.180, 2.3.1.41, 2.3.1.85, 2.3.1.86), encoded by D521_1424.
- H(+) + NADH(2-) + But-2-enoyl-[acyl-carrier protein] ⇌ Butyryl-[acp] + NAD(+) in the intracellular. Butyryl-[acyl-carrier protein]:malonyl-CoA C-acyltransferase(decarboxylating, oxoacyl- and enoyl-reducing) (EC 1.3.1.9, 2.3.1.86), encoded by D521_0599.
- CO(2) + 3-Oxodecanoyl-[acp] + holo-[acyl-carrier protein] ⇌ carboxyacetyl-[acyl-carrier protein] + octanoyl-[acyl-carrier protein] in the intracellular. Octanoyl-[acyl-carrier protein]:malonyl-[acyl-carrier-protein] C-acyltransferase (decarboxylating) (EC 2.3.1.179, 2.3.1.180, 2.3.1.41, 2.3.1.85, 2.3.1.86), encoded by D521_1424.
- CoA + carboxyacetyl-[acyl-carrier protein] ⇌ malonyl-CoA(5-) + holo-[acyl-carrier protein] in the intracellular. Malonyl-CoA:[acyl-carrier-protein] S-malonyltransferase (EC 2.3.1.0, 2.3.1.39, 2.3.1.85, 2.3.1.86), encoded by D521_1428.
- H(+) + malonyl-CoA(5-) + ADP + phosphate ⇌ acetyl-CoA(4-) + ATP + bicarbonate in the intracellular. Acetyl-CoA:carbon-dioxide ligase (ADP-forming) (EC 6.4.1.2), encoded by D521_0212 or D521_0213 or D521_0866 or D521_0996.
- diphosphate(3-) + AMP + palmitoyl-CoA ⇌ palmitate + CoA + ATP in the intracellular. Palmitate:CoA ligase (AMP-forming) (EC 6.2.1.12, 6.2.1.3), encoded by D521_0877.

Subsystem: Fatty acid biosynthesis